Pathway: alpha-Linolenic acid metabolism - Eremothecium gossypii
KEGG pathway ago00592
Organism: Eremothecium gossypii (Eukaryotes > Fungi > Ascomycetes > Saccharomycetes)
Genes are placed on KEGG's reference pathway by orthology. The organism may not use every step.
Class: Metabolism > Lipid metabolism

Reactions
  OPC8-CoA => trans-2-Enoyl-OPC8-CoA. OPC8-CoA + FAD <=> trans-2-Enoyl-OPC8-CoA + FADH2 (R07888, EC 1.3.3.6). Catalysed by acyl-CoA oxidase: AGOS_AER358C.
  3-Oxo-OPC8-CoA => OPC6-CoA. OPC6-CoA + Acetyl-CoA <=> CoA + 3-Oxo-OPC8-CoA (R07891, EC 2.3.1.16). Catalysed by acetyl-CoA acyltransferase 1: AGOS_AFR302W.
  OPC6-CoA => trans-2-Enoyl-OPC6-CoA. OPC6-CoA + FAD <=> trans-2-Enoyl-OPC6-CoA + FADH2 (R07892, EC 1.3.3.6). Catalysed by acyl-CoA oxidase: AGOS_AER358C.
  3-Oxo-OPC6-CoA => OPC4-CoA. OPC4-CoA + Acetyl-CoA <=> CoA + 3-Oxo-OPC6-CoA (R07895, EC 2.3.1.16). Catalysed by acetyl-CoA acyltransferase 1: AGOS_AFR302W.
  OPC4-CoA => trans-2-Enoyl-OPC4-CoA. OPC4-CoA + FAD <=> trans-2-Enoyl-OPC4-CoA + FADH2 (R07896, EC 1.3.3.6). Catalysed by acyl-CoA oxidase: AGOS_AER358C.
  3-Oxo-OPC4-CoA => (+)-7-Isojasmonic acid CoA. (+)-7-Isojasmonic acid CoA + Acetyl-CoA <=> CoA + 3-Oxo-OPC4-CoA (R07899, EC 2.3.1.16). Catalysed by acetyl-CoA acyltransferase 1: AGOS_AFR302W.
  Phosphatidylcholine => (9Z,12Z,15Z)-Octadecatrienoic acid. Phosphatidylcholine + H2O <=> 1-Acyl-sn-glycero-3-phosphocholine + (9Z,12Z,15Z)-Octadecatrienoic acid (R07859, EC 3.1.1.4). Catalysed by TAG lipase / steryl ester hydrolase / phospholipase A2 / LPA acyltransferase: AGOS_ADR231C.
